Hexose metabolism in Duganella flavida

Class: Carbohydrate metabolism. Proteins placed by automatic annotation (unreviewed entries).

Member: aldose 1-epimerase (EC 5.1.3.3). Genes: GTP46_11785 (A0A6L8K8H2), GTP46_17200 (A0A6L8KBJ1)
  alpha-D-glucose = beta-D-glucose [RHEA:10264]
